KEGG_CHITIN_ELICITOR_RECEPTOR_KINASE_1
Populus trichocarpa, PlantGSEA

chitin elicitor receptor kinase 1

Genes (2):
- Potri.002G226600
- Potri.014G156400
